Reactions with no subsystem in Alloprevotella rava F0323
Subsystem of AGORA2 Alloprevotella rava F0323, a genome-scale metabolic model of Alloprevotella rava F0323, version 2.01. It holds 10 reactions and 3 genes.

reaction | equation | compartment | EC | gene rule | PMID
ATP synthase (four protons for one ATP), periplasmatic | ADP [cytosol] + 4 H+ [periplasm] + phosphate [cytosol] => ATP [cytosol] + H2O [cytosol] + 3 H+ [cytosol] | several | - | - | -
cytochrome oxidase bd (ubiquinol-8: 2 protons), periplasmatic | 2 H+ [cytosol] + 0.5 O2 [cytosol] + Ubiquinol-8 [cytosol] => H2O [cytosol] + 2 H+ [periplasm] + Ubiquinone-8 [cytosol] | several | - | - | -
hydrogenase (ubiquinone-8: 2 protons), periplasmatic | Hydrogen [cytosol] + 2 H+ [cytosol] + Ubiquinone-8 [cytosol] => 2 H+ [periplasm] + Ubiquinol-8 [cytosol] | several | - | - | -
NADH dehydrogenase (ubiquinone-8 ) | H+ + NADH + Ubiquinone-8 => NAD+ + Ubiquinol-8 | cytosol | 1.6.5.3 | HMPREF9332_RS10530 or HMPREF9332_RS02395 | -
NADH dehydrogenase (ubiquinone-8 & 3.5 protons), periplasmatic | 4.5 H+ [cytosol] + NADH [cytosol] + Ubiquinone-8 [cytosol] => 3.5 H+ [periplasm] + NAD+ [cytosol] + Ubiquinol-8 [cytosol] | several | - | - | -
NADH dehydrogenase (demethylmenaquinone-8 & 0 protons) | 2-Demethylmenaquinone 8 + H+ + NADH => 2-Demethylmenaquinol 8 + NAD+ | cytosol | 1.6.5.3 | HMPREF9332_RS10530 or HMPREF9332_RS02395 | -
Cytochrome c nitrite reductase | 6 Ferricytochrome c + 2 H2O + Ammonium <=> 6 Ferrocytochrome C + 8 H+ + Nitrite | cytosol | 1.7.2.2 | HMPREF9332_RS04460 | -
cytochrome oxidase bd (menaquinol-8: 2 protons), periplasmatic | 2 H+ [cytosol] + Menaquinol 8 [cytosol] + 0.5 O2 [cytosol] => H2O [cytosol] + 2 H+ [periplasm] + Menaquinone 8 [cytosol] | several | - | - | -
NADH dehydrogenase (menaquinone-8 & 0 protons) | H+ + Menaquinone 8 + NADH => Menaquinol 8 + NAD+ | cytosol | 1.6.5.3 | HMPREF9332_RS10530 or HMPREF9332_RS02395 | -
bio1 | 0.0030965 10-Formyltetrahydrofolate + 0.0030965 2-Demethylmenaquinone 8 + 0.0030965 5-Methyltetrahydrofolate + 0.0030965 acyl carrier protein + 0.025011 Peptidoglycan polymer (n subunits) + 0.0030965 Adenosylcobalamin + 0.42793 L-alanine + 0.0030965 S-Adenosyl-L-methionine + 0.2467 L-arginine + 0.20083 L-asparagine + 0.20083 L-aspartate + 40.1102 ATP + 0.0030965 calcium(2+) + 0.0030965 Chloride + 0.010648 cardiolipin (tetraoctadecanoyl, n-C18:0) + 0.010648 cardiolipin (14-methyl-hexadecanoyl, anteiso-C17) + 0.010648 cardiolipin (15-methyl-hexadecanoyl, iso-C17) + 0.0030965 CoA + 0.0030965 Co2+ + 0.025011 core oligosaccharide lipid A + 0.084104 CTP + 0.0030965 Cu2+ + 0.076147 L-cysteine + 0.017431 dATP + 0.014611 dCTP + 0.014611 dGTP + DNA replication + 0.02504 dTDP-L-rhamnose + 0.017431 dTTP + 0.0030965 FAD + 0.0030965 Fe2+ + 0.0030965 Fe3+ + 0.21909 L-glutamine + 0.21909 L-glutamate + 0.50987 Glycine + 0.0030965 Reduced glutathione + 0.13541 GTP + 35.5403 H2O + 0.079264 L-histidine + 0.2418 L-isoleucine + 0.0030965 potassium + 0.02504 KDO(2)-lipid IV(A) with laurate + 0.37539 L-leucine + 0.28544 L-lysine + 0.1278 L-methionine + 0.0030965 magnesium + 0.0030965 Mn2+ + 0.0030965 Menaquinone 8 + 0.0030965 NAD+ + 0.0030965 NADP+ + 0.010648 phosphatidylethanolamine (dioctadecanoyl, n-C18:0) + 0.010648 Phosphatidylethanolamine (14-methyl-hexadecanoyl, anteiso-C17) + 0.010648 Phosphatidylethanolamine (15-methyl-hexadecanoyl, iso-C17) + 0.010648 Phosphatidylglycerol (dioctadecanoyl, n-C18:0) + 0.010648 Phosphatidylglycerol (14-methyl-hexadecanoyl, anteiso-C17) + 0.010648 Phosphatidylglycerol (15-methyl-hexadecanoyl, iso-C17) + 0.15452 L-phenylalanine + 0.0030965 Protoheme + 0.18435 L-proline + Protein biosynthesis + 0.0030965 Putrescine + 0.0030965 Pyridoxal 5-phosphate + 0.0030965 Ubiquinone-8 + 0.0030965 Riboflavin + RNA transcription + 0.17946 L-serine + 0.0030965 Siroheme + 0.0030965 sulfate + 0.0030965 Spermidine + 0.0030965 5,6,7,8-Tetrahydrofolate + 0.0030965 Thiamine diphosphate + 0.21107 L-threonine + 0.047202 L-tryptophan + 0.12068 L-tyrosine + 0.025011 Undecaprenyl diphosphate + 0.090832 UTP + 0.35223 L-valine + 0.0030965 Zinc => 0.025011 Peptidoglycan polymer (n-1 subunits) + 40 ADP + 0.0030965 apoprotein + Produced biomass + 0.0030965 Cobinamide + 0.0030965 5,6-Dimethylbenzimidazole + 40 H+ + 39.9969 phosphate + 0.4846 Diphosphate | cytosol | - | - | -